# Polyketide sugar unit biosynthesis - Methyloceanibacter caenitepidi
KEGG pathway mcg00523
Organism: Methyloceanibacter caenitepidi (Prokaryotes > Bacteria > Alphaproteobacteria > Methyloceanibacter)
Genes are placed on KEGG's reference pathway by orthology. The organism may not use every step.
Only part of this genome's gene assignments is listed here.
Class: Metabolism > Metabolism of terpenoids and polyketides

## Reactions
dTDP-4-oxo-6-deoxy-D-glucose <=> dTDP-4-dehydro-beta-L-rhamnose (R06514, EC 5.1.3.13). Catalysed by dTDP-4-dehydrorhamnose 3,5-epimerase: GL4_0210.
